Sec pathway in archaeon bin779

Genome GCA_020355185.1 (Other_Archaea); 4 of 9 orthologous groups present.

- SecY, Preprotein translocase subunit SecY (COG0201): JSV92_00670 (UCG95548.1, 459 aa)
- Srp, Signal recognition particle GTPase Srp/Ffh (COG0541): JSV92_03400 (UCG95064.1, 439 aa)
- FtsY, Signal recognition particle GTPase FtsY (COG0552): JSV92_04510 (UCG95277.1, 394 aa)
- Oxa1, Archaeal membrane insertase Oxa1/YidC (COG1422): JSV92_00660 (UCG95546.1, 212 aa)
Not found in this genome: SecA (COG0653), SecB (COG1952), SecE (COG0690), SecG (COG1314), YidC (COG0706)
